MapMan bin: RNA processing > organelle machinery > RNA modification > tRNA modification > MnmA pathway
Species: Citrus clementina
Database: MapMan bin assignment (PLAZA 5.0)
Identifier: 16.11.3.1.1
Parent bin: RNA processing > organelle machinery > RNA modification > tRNA modification
Child terms with annotated genes: RNA processing > organelle machinery > RNA modification > tRNA modification > MnmA pathway > tRNA thiouridylase (1)

RNA processing > organelle machinery > RNA modification > tRNA modification > MnmA pathway > tRNA thiouridylase (1):
- Ciclev10006706m.g
